EMBL GEMs Prevotella saccharolytica JCM 17484: Pentose and glucuronate interconversions
Organism: Prevotella saccharolytica JCM 17484
3 reactions and 2 genes.
The model file names no subsystems; reactions are grouped by the subsystem or pathway that their identifiers have in BiGG, VMH, KEGG or MetaCyc, so a group may be only a fragment of its pathway.

- 2 H2O + Alpha-L-Arabinan (3 subunits) => 3 L-Arabinose in the extracellular space. Alpha-N-arabinofuranosidase, encoded by WP_025798813.1.
- H+ [extracellular space] + Ribitol [extracellular space] => H+ [cytosol] + Ribitol [cytosol]. Ribitol transport in via proton symporter, no gene assigned.
- NAD+ + Ribitol <=> H+ + NADH + D-Ribulose in the cytosol. Ribitol dehydrogenase (EC 1.1.1.56), encoded by WP_025799582.1.

Genes: WP_025798813.1, WP_025799582.1